IMP biosynthesis via de novo pathway in Photobacterium chitinilyticum

Class: Purine metabolism. Proteins placed by automatic annotation (unreviewed entries).

Sub-pathway: IMP from 5-formamido-1-(5-phospho-D-ribosyl)imidazole-4-carboxamide
Step 1 of 1: IMP cyclohydrolase (EC 3.5.4.10); phosphoribosylaminoimidazolecarboxamide formyltransferase (EC 2.1.2.3). Genes: purH (EDI28_20365, A0A3S3QQZ5)
  IMP + H2O = 5-formamido-1-(5-phospho-D-ribosyl)imidazole-4-carboxamide [RHEA:18445]
  (6R)-10-formyltetrahydrofolate + 5-amino-1-(5-phospho-beta-D-ribosyl)imidazole-4-carboxamide = 5-formamido-1-(5-phospho-D-ribosyl)imidazole-4-carboxamide + (6S)-5,6,7,8-tetrahydrofolate [RHEA:22192]

Sub-pathway: N(1)-(5-phospho-D-ribosyl)glycinamide from 5-phospho-alpha-D-ribose 1-diphosphate
Step 1 of 2: amidophosphoribosyltransferase (EC 2.4.2.14). Genes: purF (EDI28_00905, A0A3S3S2M6)
  5-phospho-beta-D-ribosylamine + L-glutamate + diphosphate = 5-phospho-alpha-D-ribose 1-diphosphate + L-glutamine + H2O [RHEA:14905]
Step 2 of 2: phosphoribosylamine--glycine ligase (EC 6.3.4.13). Genes: purD (EDI28_20370, A0A444JL78)
  5-phospho-beta-D-ribosylamine + glycine + ATP = N(1)-(5-phospho-beta-D-ribosyl)glycinamide + ADP + phosphate + H(+) [RHEA:17453]

Sub-pathway: N(2)-formyl-N(1)-(5-phospho-D-ribosyl)glycinamide from N(1)-(5-phospho-D-ribosyl)glycinamide (10-formyl THF route)
Step 1 of 1: phosphoribosylglycinamide formyltransferase 1 (EC 2.1.2.2). Genes: purN (EDI28_23790, A0A3S3RXY5)
  N(1)-(5-phospho-beta-D-ribosyl)glycinamide + (6R)-10-formyltetrahydrofolate = N(2)-formyl-N(1)-(5-phospho-beta-D-ribosyl)glycinamide + (6S)-5,6,7,8-tetrahydrofolate + H(+) [RHEA:15053]

Sub-pathway: N(2)-formyl-N(1)-(5-phospho-D-ribosyl)glycinamide from N(1)-(5-phospho-D-ribosyl)glycinamide (formate route)
Step 1 of 1: phosphoribosylglycinamide formyltransferase 2 (EC 6.3.1.21). Genes: purT (EDI28_03940, A0A3S3QRP1)
  N(1)-(5-phospho-beta-D-ribosyl)glycinamide + formate + ATP = N(2)-formyl-N(1)-(5-phospho-beta-D-ribosyl)glycinamide + ADP + phosphate + H(+) [RHEA:24829]

Sub-pathway: 5-amino-1-(5-phospho-D-ribosyl)imidazole from N(2)-formyl-N(1)-(5-phospho-D-ribosyl)glycinamide
Step 1 of 2: phosphoribosylformylglycinamidine synthase (EC 6.3.5.3). Genes: purL (EDI28_20830, A0A3S3SWI5)
  N(2)-formyl-N(1)-(5-phospho-beta-D-ribosyl)glycinamide + L-glutamine + ATP + H2O = 2-formamido-N(1)-(5-O-phospho-beta-D-ribosyl)acetamidine + L-glutamate + ADP + phosphate + H(+) [RHEA:17129]
Step 2 of 2: phosphoribosylformylglycinamidine cyclo-ligase (EC 6.3.3.1). Genes: purM (EDI28_23795, A0A444JJ14)
  2-formamido-N(1)-(5-O-phospho-beta-D-ribosyl)acetamidine + ATP = 5-amino-1-(5-phospho-beta-D-ribosyl)imidazole + ADP + phosphate + H(+) [RHEA:23032]

Sub-pathway: 5-amino-1-(5-phospho-D-ribosyl)imidazole-4-carboxylate from 5-amino-1-(5-phospho-D-ribosyl)imidazole (N5-CAIR route)
Step 1 of 2: 5-(carboxyamino)imidazole ribonucleotide synthase (EC 6.3.4.18). Genes: purK (EDI28_23025, A0A444JJB5)
  5-amino-1-(5-phospho-beta-D-ribosyl)imidazole + hydrogencarbonate + ATP = 5-carboxyamino-1-(5-phospho-D-ribosyl)imidazole + ADP + phosphate + 2 H(+) [RHEA:19317]
Step 2 of 2: 5-(carboxyamino)imidazole ribonucleotide mutase (EC 5.4.99.18). Genes: purE (EDI28_23020, A0A444JJ96)
  5-carboxyamino-1-(5-phospho-D-ribosyl)imidazole + H(+) = 5-amino-1-(5-phospho-D-ribosyl)imidazole-4-carboxylate [RHEA:13193]

Sub-pathway: 5-amino-1-(5-phospho-D-ribosyl)imidazole-4-carboxamide from 5-amino-1-(5-phospho-D-ribosyl)imidazole-4-carboxylate
Step 1 of 2: phosphoribosylaminoimidazolesuccinocarboxamide synthase (EC 6.3.2.6). Genes: purC (EDI28_03100, A0A3S3S352)
  5-amino-1-(5-phospho-D-ribosyl)imidazole-4-carboxylate + L-aspartate + ATP = (2S)-2-[5-amino-1-(5-phospho-beta-D-ribosyl)imidazole-4-carboxamido]succinate + ADP + phosphate + 2 H(+) [RHEA:22628]
Step 2 of 2: adenylosuccinate lyase (EC 4.3.2.2). Genes: EDI28_01510 (A0A444JUI9)
  (2S)-2-[5-amino-1-(5-phospho-beta-D-ribosyl)imidazole-4-carboxamido]succinate = 5-amino-1-(5-phospho-beta-D-ribosyl)imidazole-4-carboxamide + fumarate [RHEA:23920]
  N(6)-(1,2-dicarboxyethyl)-AMP = fumarate + AMP [RHEA:16853]

Sub-pathway: formate from 10-formyl-5,6,7,8-tetrahydrofolate
Step 1 of 1: formyltetrahydrofolate deformylase (EC 3.5.1.10). Genes: purU (EDI28_11680, A0A3S3UJ65), purU (EDI28_11130, A0A3S3UK91)
  (6R)-10-formyltetrahydrofolate + H2O = (6S)-5,6,7,8-tetrahydrofolate + formate + H(+) [RHEA:19833]
